Organism: Duncaniella sp. C9, genome GCF_004803935.1 (Bacteroidota); 6 of 16 orthologous groups of one pathway present.

- LeuB, Isocitrate dehydrogenase (COG0473; EC 1.1.1.42): E7745_RS04940 (WP_136408420.1, 353 aa)
  D-threo-isocitrate + NADP(+) = 2-oxoglutarate + CO2 + NADPH
- SdhA, Succinate dehydrogenase, flavoprotein subunit (COG1053; EC 1.3.5.1): E7745_RS06665 (WP_107032022.1, 659 aa)
  a quinone + succinate = fumarate + a quinol
- SdhB/FrdB, Succinate dehydrogenase, Fe-S protein subunit (COG0479; EC 1.3.5.1): E7745_RS06660 (WP_123398307.1, 251 aa)
  a quinone + succinate = fumarate + a quinol
- TtdA, Fumarate hydratase class I, N-terminal domain (COG1951; EC 4.2.1.2): E7745_RS10685 (WP_123398900.1, 552 aa)
  (S)-malate = fumarate + H2O
- FumA, Fumarate hydratase class I, C-terminal domain (COG1838; EC 4.2.1.2): E7745_RS10685 (WP_123398900.1, 552 aa)
  (S)-malate = fumarate + H2O
- Mdh, Malate dehydrogenase (COG0039; EC 1.1.1.37): E7745_RS02945 (WP_107032066.1, 311 aa), E7745_RS12620 (WP_123399252.1, 337 aa)
  (S)-malate + NAD(+) = oxaloacetate + NADH + H(+)
Not found in this genome: GltA (COG0372), AcnA (COG1048), AcnB (COG1049), Icd (COG0538), IcdM (COG2838), SucA (COG0567), SucD (COG0074), SucC (COG0045), FumC (COG0114), AllD (COG2055)

Pathway or system: TCA cycle.
